One subsystem of Gemmobacter-aquarius (paromita98/RECONSTRUCTION-OF-GENOME-SCALE-METABOLIC-MODEL), a genome-scale metabolic model of Paragemmobacter aquarius: 3 reactions and 2 genes.

- Glucose-1-phosphate + TTP <-> PPi + dTDPglucose in the cytosol. dTTP:alpha-D-glucose-1-phosphate thymidylyltransferase (EC 2.7.7.24), encoded by NZ_CP028918_1_3403946_3404824.
- dTDPglucose -> H2O + dTDP-4-oxo-6-deoxy-D-glucose in the cytosol. dTDPglucose 4,6-hydro-lyase (EC 4.2.1.46), encoded by NZ_CP028918_1_3402052_3403077.
- dTDP-4-oxo-6-deoxy-D-glucose <-> dTDP-4-oxo-L-rhamnose in the cytosol. dTDP-4-dehydro-6-deoxy-D-glucose 3,5-epimerase (EC 5.1.3.13), no gene assigned.

Subsystem: dTDP-4-O-demethyl-beta-L-noviose biosynthesis